Protein homeostasis > protein repair > protein-L-isoaspartate methyltransferase
Brassica oleracea, MapMan bin assignment (PLAZA 5.0)

Identifier: 19.5.1
Parent bin: Protein homeostasis > protein repair

Genes assigned to this bin (2):
- BolC3t18920H
- BolC3t15666H
